Organism: Tarenaya hassleriana
Source: MapMan bin assignment (PLAZA 5.0)

Genes assigned to this bin (1):
- THA.LOC104811944

MapMan bin: Protein translocation > endoplasmic reticulum > co-translational insertion system > accessory component Sec63
Identifier: 23.3.1.5
Parent bin: Protein translocation > endoplasmic reticulum > co-translational insertion system
